EMBL GEMs Kocuria salsicia G1: Transport, Outer Membrane Porin
Organism: Kocuria salsicia G1
46 reactions.
The model file names no subsystems; reactions are grouped by the subsystem or pathway that their identifiers have in BiGG, VMH, KEGG or MetaCyc, so a group may be only a fragment of its pathway.

- L-alanine-D-glutamate-meso-2,6-diaminoheptanedioate [extracellular space] <=> L-alanine-D-glutamate-meso-2,6-diaminoheptanedioate [periplasm]. LalaDgluMdap (tripeptide) transport via diffusion (extracellular to periplasm), no gene assigned.
- L-alanine-D-glutamate-meso-2,6-diaminoheptanedioate-D-alanine [extracellular space] <=> L-alanine-D-glutamate-meso-2,6-diaminoheptanedioate-D-alanine [periplasm]. LalaDgluMdapDala (pentapeptide) transport via diffusion (extracellular to periplasm), no gene assigned.
- 5-Dehydro-D-gluconate [extracellular space] <=> 5-Dehydro-D-gluconate [periplasm]. 5-Dehydro-D-gluconate transport via diffusion (extracellular to periplasm), no gene assigned.
- Acetoacetate [extracellular space] <=> Acetoacetate [periplasm]. Acetoacetate transport via diffusion (extracellular to periplasm), no gene assigned.
- Adenine [extracellular space] <=> Adenine [periplasm]. Adenine transport via diffusion (extracellular to periplasm), no gene assigned.
- L-Alanine [extracellular space] <=> L-Alanine [periplasm]. L-alanine transport via diffusion (extracellular to periplasm), no gene assigned.
- Allantoin [extracellular space] <=> Allantoin [periplasm]. Allantoin transport via diffusion (extracellular to periplasm), no gene assigned.
- N-Acetyl-D-glucosamine(anhydrous)N-Acetylmuramic acid [extracellular space] <=> N-Acetyl-D-glucosamine(anhydrous)N-Acetylmuramic acid [periplasm]. GlcNAc-anhMurNAc transport via diffusion (extracellular to periplasm), no gene assigned.
- L-Arabinose [extracellular space] <=> L-Arabinose [periplasm]. L-arabinose transport via diffusion (extracellular to periplasm), no gene assigned.
- L-Arginine [extracellular space] <=> L-Arginine [periplasm]. L-arginine transport via diffusion (extracellular to periplasm), no gene assigned.
- Arsenite [extracellular space] <=> Arsenite [periplasm]. Arsenite transport via diffusion (extracellular to periplasm), no gene assigned.
- L-Aspartate [extracellular space] <=> L-Aspartate [periplasm]. L-aspartate transport via diffusion (extracellular to periplasm), no gene assigned.
- Beta-Alanine [extracellular space] <=> Beta-Alanine [periplasm]. Beta-alanine transport via diffusion (extracellular to periplasm), no gene assigned.
- Cadmium [extracellular space] <=> Cadmium [periplasm]. Cadmium (Cd+2) transport via diffusion (extracellular to periplasm), no gene assigned.
- Cys-Gly [extracellular space] <=> Cys-Gly [periplasm]. L-Cysteinylglycine transport via diffusion (extracellular to periplasm), no gene assigned.
- Choline [extracellular space] <=> Choline [periplasm]. Choline transport via diffusion (extracellular to periplasm), no gene assigned.
- Citrate [extracellular space] <=> Citrate [periplasm]. Citrate transport via diffusion (extracellular to periplasm), no gene assigned.
- Co2+ [extracellular space] <=> Co2+ [periplasm]. Cobalt (Co+2) transport via diffusion (extracellular to periplasm), no gene assigned.
- L-Carnitine [extracellular space] <=> L-Carnitine [periplasm]. L-carnitine transport via diffusion (extracellular to periplasm), no gene assigned.
- L-Cysteine [extracellular space] <=> L-Cysteine [periplasm]. L-cysteine transport via diffusion (extracellular to periplasm), no gene assigned.
- Decanoate (n-C10:0) [extracellular space] <=> Decanoate (n-C10:0) [periplasm]. Decanoate transport via diffusion (extracellular to periplasm), no gene assigned.
- D-Lactate [extracellular space] <=> D-Lactate [periplasm]. D-lactate transport via diffusion (extracellular to periplasm), no gene assigned.
- D-Serine [extracellular space] <=> D-Serine [periplasm]. D-serine transport via diffusion (extracellular to periplasm), no gene assigned.
- D-Fructose 6-phosphate [extracellular space] <=> D-Fructose 6-phosphate [periplasm]. Fructose 6-phosphate transport via diffusion (extracellular to periplasm), no gene assigned.
- D-Fructose [extracellular space] <=> D-Fructose [periplasm]. D-fructose transport via diffusion (extracellular to periplasm), no gene assigned.
- D-Glucose 6-phosphate [extracellular space] <=> D-Glucose 6-phosphate [periplasm]. Glucose 6-phosphate transport via diffusion (extracellular to periplasm), no gene assigned.
- D-Glucosamine 6-phosphate [extracellular space] <=> D-Glucosamine 6-phosphate [periplasm]. D-glucosamine 6-phosphate transport via diffusion (extracellular to periplasm), no gene assigned.
- Glycine betaine [extracellular space] <=> Glycine betaine [periplasm]. Glycine betaine transport via diffusion (extracellular to periplasm), no gene assigned.
- Glycine [extracellular space] <=> Glycine [periplasm]. Glycine transport via diffusion (extracellular to periplasm), no gene assigned.
- H2O [extracellular space] <=> H2O [periplasm]. H2O transport via diffusion (extracellular to periplasm), spontaneous (no gene).
- Hg2+ [extracellular space] <=> Hg2+ [periplasm]. Mercury (Hg+2) transport via diffusion (extracellular to periplasm), no gene assigned.
- Isocitrate [extracellular space] <=> Isocitrate [periplasm]. Citrate transport via diffusion extracellular to periplasm, no gene assigned.
- L-Idonate [extracellular space] <=> L-Idonate [periplasm]. L-idonate transport via diffusion (extracellular to periplasm), no gene assigned.
- L-Lactate [extracellular space] <=> L-Lactate [periplasm]. L-lactate transport via diffusion (extracellular to periplasm), no gene assigned.
- L-Malate [extracellular space] <=> L-Malate [periplasm]. Malate transport via diffusion (extracellular to periplasm), no gene assigned.
- D-Mannose 6-phosphate [extracellular space] <=> D-Mannose 6-phosphate [periplasm]. Mannose 6-phosphate transport via diffusion (extracellular to periplasm), no gene assigned.
- Ammonium [extracellular space] <=> Ammonium [periplasm]. Ammonia transport via diffusion (extracellular to periplasm), spontaneous (no gene).
- Nickel [extracellular space] <=> Nickel [periplasm]. Nickel transport via diffusion (extracellular to periplasm), no gene assigned.
- Octanoate (n-C8:0) [extracellular space] <=> Octanoate (n-C8:0) [periplasm]. Octanoate transport via diffusion (extracellular to periplasm), no gene assigned.
- Phosphate [extracellular space] <=> Phosphate [periplasm]. Phosphate transport via diffusion (extracellular to periplasm), no gene assigned.
- Propionate (n-C3:0) [extracellular space] <=> Propionate (n-C3:0) [periplasm]. Propionate transport via diffusion, no gene assigned.
- L-Prolinylglycine [extracellular space] <=> L-Prolinylglycine [periplasm]. L-Prolinylglycine transport via diffusion (extracellular to periplasm), no gene assigned.
- D-Ribose [extracellular space] <=> D-Ribose [periplasm]. Ribose transport via diffusion (extracellular to periplasm), no gene assigned.
- Shikimate [extracellular space] <=> Shikimate [periplasm]. Shikimate transport via diffusion (extracellular to periplasm), no gene assigned.
- Uracil [extracellular space] <=> Uracil [periplasm]. Uracil transport via diffusion (extracellular to periplasm), no gene assigned.
- Zinc [extracellular space] <=> Zinc [periplasm]. Zinc (Zn+2) transport via diffusion (extracellular to periplasm), no gene assigned.